Organism: Halopiger xanaduensis SH-6, genome GCF_000217715.1 (Euryarchaeota); 9 of 16 orthologous groups of one pathway present.

- RpoA, DNA-directed RNA polymerase, alpha subunit/40 kD subunit (COG0202): HALXA_RS00285 (WP_013878282.1, 249 aa)
- RpoB, DNA-directed RNA polymerase, beta subunit/140 kD subunit (COG0085): HALXA_RS05155 (WP_049895188.1, 526 aa), HALXA_RS05160 (WP_013879256.1, 609 aa)
- RpoC, DNA-directed RNA polymerase, beta' subunit/160 kD subunit (COG0086): HALXA_RS05165 (WP_013879257.1, 975 aa), HALXA_RS05170 (WP_013879258.1, 407 aa)
- RpoF, DNA-directed RNA polymerase, subunit F (COG1460): HALXA_RS16640 (WP_013881564.1, 118 aa)
- RpoZ, DNA-directed RNA polymerase, subunit K/omega (COG1758): HALXA_RS00255 (WP_013878277.1, 59 aa)
- RPB5, DNA-directed RNA polymerase, subunit H, RpoH/RPB5 (COG2012): HALXA_RS05150 (WP_013879254.1, 75 aa)
- RPB7, DNA-directed RNA polymerase, subunit E'/Rpb7 (COG1095): HALXA_RS13785 (WP_013880990.1, 192 aa)
- RPB9, DNA-directed RNA polymerase, subunit M/Transcription elongation factor TFIIS (COG1594): HALXA_RS10020 (WP_013880233.1, 107 aa), HALXA_RS14660 (WP_013881164.1, 102 aa), HALXA_RS19380 (WP_013875958.1, 105 aa), HALXA_RS19725 (WP_049895664.1, 179 aa)
- RPB11, DNA-directed RNA polymerase, subunit L/RPAC2 (COG1761): HALXA_RS12845 (WP_013880811.1, 97 aa)
Not found in this genome: RpoD (COG0568), RpoE (COG1595), RpoE (COG3343), RpoEps (COG5503), RpoN (COG1508), FliA (COG1191), RPC10 (COG1996)

Pathway or system: RNA polymerase.
